Xylene degradation - Microbacterium aurugineum
KEGG pathway maug00622
Organism: Microbacterium aurugineum (Prokaryotes > Bacteria > Actinomycetota > Microbacterium)
Derived from the reference map by orthology, which does not show that the pathway is active here.
Class: Metabolism > Xenobiotics biodegradation and metabolism

[Reactions]
- 2-Hydroxy-2,4-pentadienoate => 4-Hydroxy-2-oxopentanoate. 2-Hydroxy-2,4-pentadienoate + H2O <=> 4-Hydroxy-2-oxopentanoate (R02601, EC 4.2.1.80). Catalysed by 2-keto-4-pentenoate hydratase: KV397_17150.
- 4-Hydroxy-2-oxopentanoate => Pyruvate + Acetaldehyde. Acetaldehyde + Pyruvate <=> 4-Hydroxy-2-oxopentanoate (R00750, EC 4.1.3.39). Catalysed by 4-hydroxy 2-oxovalerate aldolase: dmpG (KV397_17140).
- Acetaldehyde <=> Acetyl-CoA. Acetaldehyde + CoA + NAD+ <=> Acetyl-CoA + NADH + H+ (R00228, EC 1.2.1.10). Catalysed by acetaldehyde dehydrogenase: KV397_17145.
- 2-Hydroxy-5-methyl-cis,cis-muconic semialdehyde => 2-Hydroxy-5-methyl-cis,cis-muconate. 2-Hydroxy-5-methyl-cis,cis-muconic semialdehyde + NAD+ + H2O <=> 2-Hydroxy-5-methyl-cis,cis-muconate + NADH + H+ (R05353, EC 1.2.1.85). Catalysed by aminomuconate-semialdehyde/2-hydroxymuconate-6-semialdehyde dehydrogenase: KV397_17155.
- 2-Oxo-5-methyl-cis-muconate => 2-Hydroxy-cis-hex-2,4-dienoate. 2-Oxo-5-methyl-cis-muconate <=> 2-Hydroxy-cis-hex-2,4-dienoate + CO2 (R05374, EC 4.1.1.77). Catalysed by 2-oxo-3-hexenedioate decarboxylase: KV397_17135.
